# Cell cycle organisation > mitosis and meiosis > chromatin condensation > condensin I complex > component CAP-H

Organism: Aquilegia oxysepala
Source: MapMan bin assignment (PLAZA 5.0)

Genes assigned to this bin (1):
- Aqoxy1G03453

Identifier: 13.3.1.2.3
Parent bin: Cell cycle organisation > mitosis and meiosis > chromatin condensation > condensin I complex
